Organism: Pedobacter miscanthi. Proteins placed by automatic annotation (unreviewed entries).

Sub-pathway: UDP from UMP (UMPK route)
Step 1 of 1: UMP kinase (EC 2.7.4.22). Genes: pyrH (DRW42_03910, A0A366L9P6)
  UMP + ATP = UDP + ADP [RHEA:24400]

Sub-pathway: CTP from UDP
Step 2 of 2: CTP synthase (glutamine hydrolyzing) (EC 6.3.4.2). Genes: pyrG (DRW42_22400, A0A366KP78)
  UTP + L-glutamine + ATP + H2O = CTP + L-glutamate + ADP + phosphate + 2 H(+) [RHEA:26426]
  L-glutamine + H2O = L-glutamate + NH4(+) [RHEA:15889]
  UTP + NH4(+) + ATP = CTP + ADP + phosphate + 2 H(+) [RHEA:16597]

Pathway: CTP biosynthesis via de novo pathway (pyrimidine metabolism) in Pedobacter miscanthi.
